Organism: Trifolium pratense
Source: MapMan bin assignment (PLAZA 5.0)

Polypeptide (4):
TPR.G35265 TPR.G22738 TPR.G27255 TPR.G11098

Receptor (1):
TPR.G14332

MapMan bin: Phytohormone action > signalling peptides > NCRP (non-cysteine-rich-peptide) category > TDL-peptide activity
Identifier: 11.10.1.7
Parent bin: Phytohormone action > signalling peptides > NCRP (non-cysteine-rich-peptide) category
Child terms with annotated genes: Phytohormone action > signalling peptides > NCRP (non-cysteine-rich-peptide) category > TDL-peptide activity > TDL-precursor polypeptide (4); Phytohormone action > signalling peptides > NCRP (non-cysteine-rich-peptide) category > TDL-peptide activity > TDL-peptide receptor (EMS1/MSP1) (1)
